Clusters of the STRING functional association network
Organism: Juglans regia

Mixed, incl. B-box zinc finger, and Positive regulation of isoprenoid metabolic process: LOC108990975, LOC108991863, LOC108992337, LOC108995287, LOC108995925, LOC109003754, LOC109003932, LOC109004898, LOC109012191, LOC109015060, LOC109015160, LOC109015170, LOC109015943, LOC109016599, LOC109018687, LOC109019319, LOC109019327, LOC109022349
Mixed, incl. B-box zinc finger, and Alfin: LOC108991863, LOC108995287, LOC109012191, LOC109015060, LOC109015943
Mixed, incl. B-box zinc finger, and The DIL domain has no known function.: LOC109003932, LOC109015160, LOC109016599, LOC109018687, LOC109019327, LOC109022349
Mixed, incl. Plant specific mitochondrial import receptor subunit TOM20, and Ethylene-responsive transcription factor: LOC108982932, LOC108987056, LOC108987508, LOC108989249, LOC108991344, LOC109003170, LOC109007851, LOC109010296, LOC109014566, LOC109014750, LOC109014993, LOC109021872
Mixed, incl. Plant specific mitochondrial import receptor subunit TOM20, and Zinc finger, Dof-type: LOC108982932, LOC108987056, LOC108987508, LOC108989249, LOC109007851, LOC109014566
Mixed, incl. Plant specific mitochondrial import receptor subunit TOM20, and Zinc finger, Dof-type: LOC108981197, LOC108982515, LOC108993006, LOC109004887, LOC109010408, LOC109015003, LOC109020121
Mixed, incl. SAP30, C-terminal domain superfamily, and Translocase of chloroplast 159/132, membrane anchor domain: LOC108979509, LOC108994961, LOC108997465, LOC109005392, LOC109009986, LOC109013970
Mixed, incl. Regulation of chlorophyll biosynthetic process, and Septum formation topological specificity factor MinE: LOC108983089, LOC108991419, LOC108992216, LOC108993121, LOC108996624, LOC108998811, LOC109001432, LOC109002892, LOC109005082, LOC109005084, LOC109006760, LOC109007348, LOC109007505, LOC109010003, LOC109010414, LOC109011391, LOC109012171, LOC109012160, LOC109012311, LOC109017206, LOC109018130, LOC109018500, LOC109019802
Mixed, incl. Septum formation topological specificity factor MinE, and Light-harvesting complex: LOC108983089, LOC108991419, LOC108992216, LOC108996624, LOC108998811, LOC109001432, LOC109002892, LOC109005082, LOC109007348, LOC109007505, LOC109010003, LOC109010414, LOC109012171, LOC109012160, LOC109012311, LOC109017206, LOC109018130, LOC109019802
Mixed, incl. Septum formation topological specificity factor MinE, and Light-harvesting complex: LOC108983089, LOC108991419, LOC108996624, LOC109001432, LOC109002892, LOC109005082, LOC109007348, LOC109007505, LOC109012171, LOC109012160, LOC109017206, LOC109018130, LOC109019802
Mixed, incl. RNA import into mitochondrion, and Septum formation topological specificity factor MinE: LOC109007348, LOC109007505, LOC109012171, LOC109018130, LOC109019802
Maturation of 5.8S rRNA from tricistronic rRNA transcript (SSU-rRNA, 5.8S rRNA, LSU-rRNA), and DEAD/DEAH box helicase domain: LOC108995720, LOC109009951, LOC109011065, LOC109013669, LOC109016908
Mixed, incl. Response to anoxia, and 1-18:1-2-16:0-monogalactosyldiacylglycerol lipase activity: LOC108983618, LOC108985266, LOC108986974, LOC108994146, LOC108995151, LOC108998824, LOC109000197, LOC109001056, LOC109005140, LOC109012360
Mixed, incl. 1-18:1-2-16:0-monogalactosyldiacylglycerol lipase activity, and Myb family transcription factor MPH1/MOF1: LOC108983618, LOC108986974, LOC108995151, LOC108998824, LOC109000197
Mixed, incl. Positive regulation of embryonic development, and Protein of unknown function PDDEXK-like: LOC108979244, LOC108982485, LOC108985020, LOC108987371, LOC108997399, LOC109000931, LOC109004409, LOC109010264
Dof domain, zinc finger, and AP2/ERF domain: LOC108979060, LOC108979450, LOC108980039, LOC108981529, LOC108981535, LOC108981642, LOC108982895, LOC108982969, LOC108983254, LOC108983492, LOC108983520, LOC108984175, LOC108984188, LOC108984580, LOC108984938, LOC108985763, LOC108987130, LOC108987829, LOC108987841, LOC108988309, LOC108988588, LOC108989128, LOC108989660, LOC108989730, LOC108991451, LOC108991509, LOC108991786, LOC108991781, LOC108992901, LOC108996864, LOC108996915, LOC108999004, LOC108999092, LOC109000456, LOC109000925, LOC109001913, LOC109002411, LOC109002639, LOC109003276, LOC109003551, LOC109004394, LOC109006145, LOC109006361, LOC109006724, LOC109006759, LOC109007562, LOC109007903, LOC109009263, LOC109009494, LOC109009870, LOC109010126, LOC109011397, LOC109011628, LOC109014434, LOC109014435, LOC109014942, LOC109015218, LOC109015702, LOC109020123, LOC109022208
Dof domain, zinc finger, and AP2/ERF domain: LOC108979060, LOC108979450, LOC108980039, LOC108981529, LOC108981535, LOC108981642, LOC108982895, LOC108982969, LOC108983254, LOC108983492, LOC108983520, LOC108984175, LOC108984188, LOC108984580, LOC108985763, LOC108987829, LOC108987841, LOC108988309, LOC108989128, LOC108989660, LOC108989730, LOC108991451, LOC108991786, LOC108992901, LOC108996864, LOC108999004, LOC108999092, LOC109000456, LOC109000925, LOC109001913, LOC109002639, LOC109003276, LOC109003551, LOC109006145, LOC109006361, LOC109006724, LOC109006759, LOC109007903, LOC109009263, LOC109009494, LOC109009870, LOC109011397, LOC109014434, LOC109014435, LOC109014942, LOC109015218, LOC109015702, LOC109020123, LOC109022208
Dof domain, zinc finger, and AP2/ERF domain: LOC108979060, LOC108979450, LOC108980039, LOC108981529, LOC108981535, LOC108981642, LOC108982895, LOC108982969, LOC108983254, LOC108983520, LOC108984175, LOC108984188, LOC108984580, LOC108985763, LOC108987829, LOC108987841, LOC108988309, LOC108989128, LOC108989660, LOC108989730, LOC108991451, LOC108991786, LOC108992901, LOC108996864, LOC108999004, LOC108999092, LOC109000925, LOC109003276, LOC109006145, LOC109006759, LOC109007903, LOC109009263, LOC109009494, LOC109011397, LOC109014434, LOC109014435, LOC109014942, LOC109015218, LOC109015702, LOC109020123, LOC109022208
Mixed, incl. Dof domain, zinc finger, and Cotyledon development: LOC108979060, LOC108979450, LOC108981529, LOC108981535, LOC108981642, LOC108982895, LOC108984175, LOC108984580, LOC108985763, LOC108987829, LOC108987841, LOC108988309, LOC108989128, LOC108989660, LOC108989730, LOC108991451, LOC108991786, LOC108992901, LOC108999004, LOC108999092, LOC109000925, LOC109003276, LOC109006145, LOC109006759, LOC109007903, LOC109009263, LOC109009494, LOC109011397, LOC109014434, LOC109014435, LOC109014942, LOC109015218, LOC109015702, LOC109020123, LOC109022208
Mixed, incl. Dof domain, zinc finger, and Cotyledon development: LOC108979450, LOC108981535, LOC108984175, LOC108985763, LOC108987829, LOC108987841, LOC108988309, LOC108989128, LOC108989660, LOC108989730, LOC108991786, LOC108992901, LOC108999004, LOC109003276, LOC109006145, LOC109006759, LOC109009494, LOC109014434, LOC109014435, LOC109014942, LOC109015702, LOC109022208
Mixed, incl. Dof domain, zinc finger, and Jasmonic acid and ethylene-dependent systemic resistance: LOC108981535, LOC108984175, LOC108985763, LOC108987829, LOC108987841, LOC108988309, LOC108989128, LOC108989660, LOC108992901, LOC108999004, LOC109003276, LOC109006759, LOC109014435, LOC109015702, LOC109022208
Cotyledon development, and Dof domain, zinc finger: LOC108981535, LOC108987829, LOC108989128, LOC108989660, LOC109006759
Mixed, incl. Jasmonic acid and ethylene-dependent systemic resistance, and Zinc finger, Dof-type: LOC108987841, LOC108988309, LOC108992901, LOC108999004, LOC109014435, LOC109022208
Mixed, incl. Myb family transcription factor MPH1/MOF1, and Transcription repressor KANADI: LOC108979450, LOC108989730, LOC108991786, LOC109006145, LOC109009494, LOC109014434, LOC109014942
Mixed, incl. Zinc finger, Dof-type, and Basic leucine zipper 8/43: LOC108979060, LOC108981529, LOC108981642, LOC108982895, LOC108984580, LOC108991451, LOC108999092, LOC109000925, LOC109007903, LOC109009263, LOC109011397, LOC109015218, LOC109020123
Zinc finger, Dof-type, and Ethylene-responsive transcription factor: LOC108981529, LOC108981642, LOC108999092, LOC109007903, LOC109009263, LOC109011397
MATH/TRAF domain, and Zinc finger, Dof-type: LOC108980039, LOC108982969, LOC108983254, LOC108983520, LOC108984188
PLATZ transcription factor, and Zinc finger, Dof-type: LOC108983492, LOC109000456, LOC109002639, LOC109003551, LOC109006361, LOC109009870
Plant specific eukaryotic initiation factor 4B, and Zinc finger, Dof-type: LOC108984938, LOC108987130, LOC108991509, LOC108991781, LOC109007562, LOC109010126
mRNA pseudouridine synthesis, and Box H/ACA snoRNA binding: LOC108979068, LOC108981938, LOC108983586, LOC108984530, LOC108987807, LOC108989748, LOC108990124, LOC108991512, LOC108996856, LOC108999000, LOC108999759, LOC109008594, LOC109010182, LOC109010760, LOC109011800, LOC109013098, LOC109020174
Mixed, incl. Dof domain, zinc finger, and Zn-cluster domain: WRKY7, LOC108979694, LOC108980062, LOC108980339, LOC108980555, LOC108980973, LOC108985768, LOC108986292, LOC108986620, LOC108987802, LOC108988852, LOC108988992, LOC108993210, LOC108993804, LOC108994552, LOC108995274, LOC108998585, LOC108998792, LOC109002493, LOC109003999, LOC109004392, LOC109005134, LOC109008628, LOC109009102, LOC109010865, LOC109014168, LOC109015810, LOC109018951, LOC109019068, LOC109020876, LOC109021441, LOC109021567, LOC109021897
Mixed, incl. Zn-cluster domain, and Dof domain, zinc finger: WRKY7, LOC108979694, LOC108980062, LOC108980339, LOC108980555, LOC108980973, LOC108985768, LOC108986292, LOC108988852, LOC108988992, LOC108993210, LOC108994552, LOC108995274, LOC108998585, LOC109003999, LOC109004392, LOC109008628, LOC109010865, LOC109014168, LOC109015810, LOC109018951, LOC109019068, LOC109020876, LOC109021441, LOC109021567, LOC109021897
Mixed, incl. Zn-cluster domain, and Basic leucine zipper 8/43: WRKY7, LOC108985768, LOC108986292, LOC108994552, LOC108995274, LOC109010865, LOC109014168, LOC109015810, LOC109018951, LOC109020876, LOC109021567, LOC109021897
Zinc finger, Dof-type, and AP2/ERF domain: LOC108994552, LOC108995274, LOC109014168, LOC109018951, LOC109021897
Box H/ACA RNP complex, and mRNA pseudouridine synthesis: LOC108979068, LOC108981938, LOC108983586, LOC108984530, LOC108987807, LOC108989748, LOC108990124, LOC108999000, LOC109008594, LOC109010760, LOC109013098
Mixed, incl. PLATZ transcription factor, and Zinc finger, Dof-type: LOC108979694, LOC108980062, LOC108980339, LOC108988852, LOC108988992, LOC108993210, LOC109003999, LOC109004392, LOC109008628, LOC109019068, LOC109021441
Mixed, incl. Zinc finger, Dof-type, and PLATZ transcription factor: LOC108979694, LOC108980062, LOC108988992, LOC109008628, LOC109019068, LOC109021441
Mixed, incl. Induced systemic resistance, jasmonic acid mediated signaling pathway, and Zinc finger, Dof-type: LOC108986620, LOC108993804, LOC109002493, LOC109005134, LOC109009102
AP2/ERF domain, and Translocase of chloroplast Toc86/159: LOC108979131, LOC108983748, LOC108989254, LOC108990846, LOC108992195, LOC108992248, LOC108992247, LOC108995664, LOC108995850, LOC108998038, LOC108998815, LOC108998823, LOC109001272, LOC109003493, LOC109005141, LOC109006802, LOC109008294, LOC109008600, LOC109010407, LOC109011571, LOC109012359, LOC109012844, LOC109012989, LOC109013640, LOC109013940, LOC109015585, LOC109016607, LOC109016688, LOC109019370
Translocase of chloroplast Toc86/159, and DNA-binding domain in plant proteins such as APETALA2 and EREBPs: LOC108983748, LOC108989254, LOC108992248, LOC108995664, LOC108995850, LOC108998038, LOC108998823, LOC109005141, LOC109008294, LOC109008600, LOC109010407, LOC109012359, LOC109012844, LOC109012989, LOC109013640, LOC109015585, LOC109016607, LOC109016688, LOC109019370
